L-lysine biosynthesis via DAP pathway in Alkalibacterium thalassium

Class: Amino-acid biosynthesis. Proteins placed by automatic annotation (unreviewed entries).

Sub-pathway: (S)-tetrahydrodipicolinate from L-aspartate
Step 1 of 4: aspartate kinase (EC 2.7.2.4). Genes: SAMN04488098_10367 (A0A1G9CKP5)
  L-aspartate + ATP = 4-phospho-L-aspartate + ADP [RHEA:23776]
Step 2 of 4: aspartate-semialdehyde dehydrogenase (EC 1.2.1.11). Genes: asd (SAMN04488098_10368, A0A1G9CKT5)
  L-aspartate 4-semialdehyde + phosphate + NADP(+) = 4-phospho-L-aspartate + NADPH + H(+) [RHEA:24284]
Step 3 of 4: 4-hydroxy-tetrahydrodipicolinate synthase (EC 4.3.3.7). Genes: dapA (SAMN04488098_10369, A0A1G9CLN8)
  L-aspartate 4-semialdehyde + pyruvate = (2S,4S)-4-hydroxy-2,3,4,5-tetrahydrodipicolinate + H2O + H(+) [RHEA:34171]
Step 4 of 4: 4-hydroxy-tetrahydrodipicolinate reductase (EC 1.17.1.8). Genes: dapB (SAMN04488098_103610, A0A1G9CLA1)
  (S)-2,3,4,5-tetrahydrodipicolinate + NADP(+) + H2O = (2S,4S)-4-hydroxy-2,3,4,5-tetrahydrodipicolinate + NADPH + H(+) [RHEA:35331]
  (S)-2,3,4,5-tetrahydrodipicolinate + NAD(+) + H2O = (2S,4S)-4-hydroxy-2,3,4,5-tetrahydrodipicolinate + NADH + H(+) [RHEA:35323]

Sub-pathway: L-lysine from DL-2,6-diaminopimelate
Step 1 of 1: diaminopimelate decarboxylase (EC 4.1.1.20). Genes: lysA (SAMN04488098_102120, A0A1G9AQ09)
  meso-2,6-diaminopimelate + H(+) = L-lysine + CO2 [RHEA:15101]

Sub-pathway: LL-2,6-diaminopimelate from (S)-tetrahydrodipicolinate (acetylase route)
Step 1 of 3: tetrahydrodipicolinate N-acetyltransferase (EC 2.3.1.89). Genes: dapH (SAMN04488098_103611, A0A1G9CLK7)
  (S)-2,3,4,5-tetrahydrodipicolinate + acetyl-CoA + H2O = L-2-acetamido-6-oxoheptanedioate + CoA [RHEA:13085]
